# Potri.010G101400 targets (part 1 of 2)

Organism: Populus trichocarpa
Source: PlantRegMap
Method: promoter motif matches that lie in conserved elements or pass the FunTFBS conservation filter

Targets with a functional binding site (FunTFBS) (579):
Potri.015G017700, Potri.016G124400, Potri.009G068600, Potri.003G089500, Potri.005G182700, Potri.001G083400, Potri.017G000400, Potri.001G261700, Potri.002G021900, Potri.002G139900, Potri.001G264600, Potri.009G014500, Potri.003G112700, Potri.002G142600, Potri.018G039500, Potri.001G098300, Potri.010G112000, Potri.015G063600, Potri.006G181700, Potri.014G165500, Potri.001G007800, Potri.005G117500, Potri.005G251600, Potri.005G093200, Potri.006G220700,
Potri.003G130900, Potri.015G045000, Potri.019G021200, Potri.018G008300, Potri.014G077500, Potri.014G117300, Potri.001G059700, Potri.014G040800, Potri.006G234200, Potri.012G136100, Potri.006G145100, Potri.017G089000, Potri.005G065800, Potri.001G050700, Potri.005G146900, Potri.002G133800, Potri.016G050500, Potri.015G080900, Potri.003G168500, Potri.003G004000, Potri.001G073900, Potri.001G404100, Potri.016G051100, Potri.002G178700, Potri.010G069400,
Potri.001G308300, Potri.008G087100, Potri.009G111200, Potri.001G254500, Potri.T074700, Potri.016G088500, Potri.014G135900, Potri.006G184100, Potri.005G232000, Potri.015G032500, Potri.010G040100, Potri.001G368200, Potri.006G100300, Potri.001G008000, Potri.006G087200, Potri.009G029700, Potri.008G181000, Potri.001G104600, Potri.007G055300, Potri.016G121800, Potri.014G159100, Potri.015G101000, Potri.001G036000, Potri.001G449000, Potri.003G146100,
Potri.002G125900, Potri.014G125700, Potri.001G307400, Potri.015G082900, Potri.001G018300, Potri.006G003800, Potri.001G158900, Potri.019G131000, Potri.015G006700, Potri.005G002500, Potri.010G045200, Potri.008G073300, Potri.019G091900, Potri.011G115400, Potri.001G141600, Potri.004G033500, Potri.013G019000, Potri.008G151200, Potri.001G155800, Potri.010G174200, Potri.008G193500, Potri.017G072100, Potri.017G016600, Potri.014G180600, Potri.004G205800,
Potri.018G105300, Potri.T161500, Potri.002G174300, Potri.017G081300, Potri.015G044700, Potri.019G103100, Potri.005G195900, Potri.005G210800, Potri.001G075200, Potri.008G206400, Potri.009G134000, Potri.008G117500, Potri.016G051700, Potri.004G047000, Potri.002G155000, Potri.003G058800, Potri.001G314400, Potri.007G087200, Potri.012G039400, Potri.005G020400, Potri.003G164800, Potri.003G131400, Potri.010G247500, Potri.T156900, Potri.001G197500,
Potri.014G007200, Potri.002G006400, Potri.013G158800, Potri.005G182400, Potri.008G114500, Potri.014G027100, Potri.012G133500, Potri.004G048700, Potri.006G216800, Potri.007G063200, Potri.007G135000, Potri.T072500, Potri.004G124300, Potri.009G146500, Potri.001G430900, Potri.014G144900, Potri.002G171500, Potri.012G122900, Potri.002G102100, Potri.013G023500, Potri.007G017500, Potri.014G052100, Potri.011G033300, Potri.009G009800, Potri.001G137800,
Potri.003G175700, Potri.004G186200, Potri.019G019500, Potri.001G141800, Potri.009G017600, Potri.009G137400, Potri.012G094300, Potri.003G217800, Potri.001G267300, Potri.001G101400, Potri.007G107300, Potri.019G080500, Potri.001G174400, Potri.002G079600, Potri.010G174600, Potri.016G090400, Potri.006G126600, Potri.016G091500, Potri.002G230700, Potri.018G083700, Potri.006G011300, Potri.006G072500, Potri.014G066200, Potri.007G010700, Potri.007G021800,
Potri.010G252500, Potri.015G072900, Potri.010G235200, Potri.005G163700, Potri.001G216800, Potri.012G139100, Potri.010G215800, Potri.010G198300, Potri.001G297400, Potri.018G086500, Potri.016G113900, Potri.005G180900, Potri.008G158500, Potri.004G082400, Potri.015G103700, Potri.013G111900, Potri.001G460600, Potri.017G081900, Potri.014G059300, Potri.013G071000, Potri.009G149700, Potri.002G181600, Potri.T044200, Potri.004G153300, Potri.015G084500,
Potri.013G157100, Potri.001G174900, Potri.006G069400, Potri.008G105600, Potri.010G101700, Potri.002G110500, Potri.002G073200, Potri.013G079000, Potri.016G068500, Potri.013G002000, Potri.016G113800, Potri.003G022400, Potri.004G164400, Potri.013G008500, Potri.006G154600, Potri.018G035500, Potri.008G029600, Potri.006G231700, Potri.017G054500, Potri.001G129000, Potri.005G145600, Potri.T156800, Potri.009G048700, Potri.016G109700, Potri.013G153800,
Potri.006G066100, Potri.005G129600, Potri.002G195100, Potri.001G214800, Potri.005G028000, Potri.006G177000, Potri.006G149600, Potri.016G021700, Potri.015G035800, Potri.010G217700, Potri.013G036000, Potri.001G370900, Potri.001G243300, Potri.003G129000, Potri.010G224700, Potri.013G144100, Potri.006G052800, Potri.013G038700, Potri.007G096800, Potri.014G075700, Potri.001G159600, Potri.015G010400, Potri.016G013400, Potri.006G058900, Potri.006G141200,
Potri.011G032300, Potri.005G006600, Potri.009G060300, Potri.015G071100, Potri.006G253100, Potri.010G146000, Potri.008G091700, Potri.001G358500, Potri.016G033300, Potri.012G022000, Potri.001G010900, Potri.006G167700, Potri.003G095500, Potri.001G013200, Potri.001G286600, Potri.017G071500, Potri.001G454500, Potri.007G058200, Potri.009G055400, Potri.011G059300, Potri.009G051500, Potri.001G171300, Potri.010G122400, Potri.018G142600, Potri.001G233400,
Potri.006G084200, Potri.013G129400, Potri.017G133000, Potri.005G155300, Potri.003G110800, Potri.009G030200, Potri.008G173600, Potri.016G052700, Potri.013G062800, Potri.T103900, Potri.011G106600, Potri.002G144200, Potri.018G000700, Potri.015G034100, Potri.013G036300, Potri.015G094000, Potri.008G021900, Potri.004G052100, Potri.006G039200, Potri.001G343900, Potri.003G218800, Potri.010G123900, Potri.006G175200, Potri.003G090600, Potri.019G087900,
Potri.006G213500, Potri.015G003900, Potri.002G237800, Potri.016G142600, Potri.010G078300, Potri.019G038200, Potri.011G110700, Potri.015G141800, Potri.015G017600, Potri.002G009100, Potri.015G012400, Potri.013G115300, Potri.008G125700, Potri.001G058900, Potri.010G004200, Potri.007G119000, Potri.003G205700, Potri.015G147900, Potri.017G128100, Potri.006G193900, Potri.016G045600, Potri.004G039300, Potri.001G026900, Potri.002G172800, Potri.013G014700,
Potri.017G017100, Potri.005G036600, Potri.007G124000, Potri.010G099200, Potri.006G109100, Potri.003G221200, Potri.019G091500, Potri.006G183000, Potri.006G263200, Potri.009G068000, Potri.001G066000, Potri.001G138500, Potri.002G009600, Potri.001G168200, Potri.010G252900, Potri.T034700, Potri.004G094900, Potri.016G046600, Potri.005G049800, Potri.006G069500, Potri.006G060500, Potri.012G052400, Potri.009G068800, Potri.006G017700, Potri.006G057200,
Potri.012G065700, Potri.019G095500, Potri.002G184400, Potri.017G115500, Potri.011G068600, Potri.002G200400, Potri.002G084700, Potri.005G256700, Potri.001G008100, Potri.019G044600, Potri.016G043900, Potri.014G106300, Potri.005G046500, Potri.006G022600, Potri.018G145800, Potri.018G107600, Potri.013G025700, Potri.008G049900, Potri.009G061300, Potri.008G187300, Potri.006G167100, Potri.009G017700, Potri.004G078200, Potri.009G016900, Potri.002G137600,
Potri.012G074500, Potri.006G192500, Potri.005G182500, Potri.016G083800, Potri.011G098800, Potri.017G100300, Potri.006G114200, Potri.001G266700, Potri.014G023600, Potri.012G011700, Potri.013G020500, Potri.017G000500, Potri.019G064100, Potri.017G130000, Potri.019G033500, Potri.005G211500, Potri.018G092200, Potri.019G086100, Potri.004G123900, Potri.002G143400, Potri.006G067100, Potri.008G137800, Potri.007G134500, Potri.002G168200, Potri.003G051300,
Potri.010G137600, Potri.001G311600, Potri.005G078800, Potri.016G114600, Potri.006G240500, Potri.006G179400, Potri.006G122000, Potri.008G116000, Potri.018G038000, Potri.003G046700, Potri.012G096400, Potri.001G391900, Potri.019G119300, Potri.003G037000, Potri.005G069800, Potri.002G078600, Potri.017G055700, Potri.003G188000, Potri.002G024800, Potri.001G397200, Potri.004G084000, Potri.010G111400, Potri.002G111700, Potri.003G069000, Potri.011G095700,
Potri.001G174100, Potri.015G063200, Potri.010G108300, Potri.008G014800, Potri.008G121500, Potri.006G154500, Potri.001G003800, Potri.018G025300, Potri.010G177100, Potri.001G056100, Potri.012G051200, Potri.006G035400, Potri.018G104700, Potri.014G160900, Potri.019G063400, Potri.012G130800, Potri.013G123600, Potri.012G083600, Potri.003G081500, Potri.010G219300, Potri.001G450700, Potri.016G129100, Potri.013G047300, Potri.004G004600, Potri.017G143300,
Potri.001G471300, Potri.011G129900, Potri.001G297500, Potri.006G047900, Potri.015G134600, Potri.009G065500, Potri.018G005700, Potri.001G132900, Potri.002G221300, Potri.001G470800, Potri.001G159900, Potri.019G037600, Potri.001G372500, Potri.015G090600, Potri.012G107100, Potri.007G139900, Potri.005G139500, Potri.006G063300, Potri.005G142300, Potri.003G070400, Potri.003G197600, Potri.006G194100, Potri.001G381300, Potri.005G040300, Potri.017G069500,
Potri.010G036500, Potri.005G002300, Potri.001G122800, Potri.019G090500, Potri.009G049100, Potri.003G127500, Potri.012G077700, Potri.004G042800, Potri.001G016300, Potri.010G112100, Potri.012G104700, Potri.006G252400, Potri.008G178300, Potri.010G233200, Potri.009G027000, Potri.010G106800, Potri.011G150700, Potri.008G220600, Potri.005G238900, Potri.007G145100, Potri.001G472500, Potri.007G132900, Potri.004G108400, Potri.001G192000, Potri.003G198500,
Potri.006G203500, Potri.015G060300, Potri.018G120200, Potri.001G330300, Potri.006G096400, Potri.006G210700, Potri.014G006800, Potri.014G024400, Potri.010G207100, Potri.017G071100, Potri.006G174900, Potri.009G026000, Potri.010G253900, Potri.004G187900, Potri.002G092700, Potri.003G040000, Potri.001G233800, Potri.018G089800, Potri.001G472400, Potri.019G090200, Potri.008G214900, Potri.010G219800, Potri.011G156700, Potri.005G065100, Potri.013G012300,
Potri.003G075700, Potri.008G082000, Potri.010G084200, Potri.013G075300, Potri.015G060900, Potri.001G026200, Potri.015G063300, Potri.018G141000, Potri.001G012200, Potri.001G274900, Potri.004G004700, Potri.017G050300, Potri.001G414900, Potri.017G074000, Potri.T150000, Potri.014G163000, Potri.002G032200, Potri.006G176700, Potri.T034200, Potri.006G133900, Potri.012G119200, Potri.006G238600, Potri.003G170800, Potri.003G001700, Potri.009G103300,
Potri.002G089600, Potri.013G119400, Potri.006G165500, Potri.013G027100, Potri.001G392700, Potri.006G114000, Potri.010G006300, Potri.001G210500, Potri.014G119600, Potri.T172600, Potri.005G050900, Potri.013G107500, Potri.019G125600, Potri.006G208000, Potri.009G003500, Potri.009G025700, Potri.013G054000, Potri.014G122300, Potri.002G238800, Potri.007G098400, Potri.007G024100, Potri.006G043400, Potri.015G118000, Potri.014G076300, Potri.018G151500,
Potri.T135200, Potri.008G203900, Potri.006G239900, Potri.015G055900

Targets with a motif in a conserved element (1693):
Potri.006G128200, Potri.005G115300, Potri.008G185000, Potri.009G041200, Potri.004G145400, Potri.010G086900, Potri.009G129000, Potri.T019300, Potri.009G036700, Potri.006G081100, Potri.019G040200, Potri.006G143200, Potri.001G040500, Potri.006G259500, Potri.001G276200, Potri.T066000, Potri.006G071700, Potri.006G227600, Potri.013G120600, Potri.003G030100, Potri.018G032600, Potri.017G141000, Potri.007G105300, Potri.015G077100, Potri.001G121600,
Potri.005G172400, Potri.004G183900, Potri.015G143400, Potri.018G051200, Potri.007G022600, Potri.001G106700, Potri.010G122800, Potri.019G061900, Potri.008G008200, Potri.001G295600, Potri.001G311700, Potri.009G068900, Potri.014G070100, Potri.014G098300, Potri.017G094100, Potri.008G044700, Potri.007G023800, Potri.009G056300, Potri.012G134900, Potri.005G011400, Potri.017G036300, Potri.001G073300, Potri.001G170400, Potri.001G375800, Potri.017G122300,
Potri.010G232800, Potri.006G178500, Potri.011G063300, Potri.009G147500, Potri.015G089000, Potri.008G138000, Potri.006G051100, Potri.T119100, Potri.003G055200, Potri.007G050400, Potri.001G209800, Potri.001G189700, Potri.001G173700, Potri.009G137500, Potri.007G082800, Potri.006G051700, Potri.001G083500, Potri.001G096900, Potri.001G453200, Potri.002G236800, Potri.007G104000, Potri.011G147400, Potri.008G140200, Potri.012G107600, Potri.008G140000,
Potri.002G105400, Potri.005G178300, Potri.012G025400, Potri.002G231800, Potri.016G143400, Potri.002G260400, Potri.010G118700, Potri.002G069000, Potri.019G057900, Potri.001G338800, Potri.002G083200, Potri.013G090300, Potri.006G237200, Potri.008G018100, Potri.006G273400, Potri.013G023100, Potri.002G109700, Potri.006G176500, Potri.002G245400, Potri.T024000, Potri.014G189900, Potri.014G102200, Potri.002G029800, Potri.011G125300, Potri.009G048500,
Potri.009G162900, Potri.001G148600, Potri.009G059200, Potri.009G010800, Potri.008G062000, Potri.019G029500, Potri.009G083700, Potri.012G039300, Potri.001G436300, Potri.003G131600, Potri.006G220900, Potri.008G100200, Potri.013G021000, Potri.014G066700, Potri.003G202100, Potri.017G054800, Potri.002G202600, Potri.008G140400, Potri.013G129500, Potri.001G012400, Potri.006G112200, Potri.008G171400, Potri.012G026600, Potri.012G034600, Potri.005G010300,
Potri.006G189900, Potri.014G084700, Potri.004G116700, Potri.002G011600, Potri.001G137600, Potri.001G187100, Potri.005G077000, Potri.010G081500, Potri.002G151600, Potri.003G182300, Potri.002G236600, Potri.001G116700, Potri.019G127600, Potri.001G360200, Potri.002G095300, Potri.001G107500, Potri.016G136400, Potri.005G198500, Potri.006G156600, Potri.012G145200, Potri.005G141900, Potri.019G052300, Potri.T019400, Potri.015G141600, Potri.004G128400,
Potri.001G197300, Potri.007G099200, Potri.008G128200, Potri.010G220000, Potri.006G259700, Potri.011G168300, Potri.008G191500, Potri.010G095700, Potri.015G078200, Potri.004G235400, Potri.016G059300, Potri.012G129100, Potri.012G125300, Potri.015G056400, Potri.002G164100, Potri.003G182500, Potri.019G051000, Potri.005G237100, Potri.010G109900, Potri.010G174100, Potri.010G101500, Potri.011G169100, Potri.010G030000, Potri.013G119500, Potri.006G228400,
Potri.T081300, Potri.009G155800, Potri.012G127900, Potri.008G053600, Potri.010G028500, Potri.010G233600, Potri.001G191500, Potri.005G109100, Potri.018G135100, Potri.013G030700, Potri.008G014900, Potri.001G377500, Potri.010G226800, Potri.007G111100, Potri.012G109100, Potri.001G368500, Potri.012G007300, Potri.011G153300, Potri.015G101200, Potri.002G164400, Potri.001G421200, Potri.009G080000, Potri.005G203300, Potri.001G272700, Potri.003G161300,
Potri.017G092600, Potri.014G164500, Potri.009G143200, Potri.004G173900, Potri.017G007200, Potri.001G191800, Potri.012G098500, Potri.008G014400, Potri.001G209400, Potri.016G077800, Potri.003G213500, Potri.016G013800, Potri.001G103400, Potri.006G248200, Potri.011G087500, Potri.005G015100, Potri.013G004700, Potri.014G106900, Potri.008G148400, Potri.005G122500, Potri.006G202100, Potri.004G215400, Potri.004G149400, Potri.010G029900, Potri.009G058900,
Potri.004G057300, Potri.006G116600, Potri.009G058100, Potri.006G143800, Potri.008G063600, Potri.014G070300, Potri.005G021700, Potri.010G244100, Potri.002G117600, Potri.010G237700, Potri.008G213400, Potri.006G275200, Potri.011G094200, Potri.002G253600, Potri.004G093500, Potri.014G034700, Potri.001G164000, Potri.001G399200, Potri.002G241300, Potri.019G056500, Potri.008G199300, Potri.002G147000, Potri.008G012100, Potri.001G114000, Potri.015G069400,
Potri.004G149000, Potri.002G224900, Potri.011G068200, Potri.017G130200, Potri.001G333600, Potri.008G065400, Potri.008G083900, Potri.008G215600, Potri.003G074000, Potri.002G235500, Potri.001G241600, Potri.010G088200, Potri.001G269500, Potri.001G133000, Potri.018G102500, Potri.008G169400, Potri.004G028100, Potri.009G119200, Potri.006G144700, Potri.012G091900, Potri.003G222600, Potri.013G135800, Potri.017G111400, Potri.014G057000, Potri.014G144700,
Potri.001G048500, Potri.004G013900, Potri.006G217900, Potri.016G003700, Potri.016G010800, Potri.005G059800, Potri.012G077300, Potri.008G167500, Potri.013G083900, Potri.005G245000, Potri.011G069600, Potri.009G155600, Potri.019G071600, Potri.010G029400, Potri.010G227000, Potri.003G159900, Potri.013G057600, Potri.001G053400, Potri.006G019000, Potri.009G149400, Potri.006G246100, Potri.013G035800, Potri.018G005200, Potri.009G022500, Potri.009G168400,
Potri.005G076800, Potri.008G150200, Potri.005G226500, Potri.012G092400, Potri.006G227700, Potri.018G095800, Potri.006G068200, Potri.001G233900, Potri.008G069100, Potri.014G021100, Potri.005G220200, Potri.017G015900, Potri.004G065000, Potri.013G059700, Potri.001G182300, Potri.018G086100, Potri.005G076900, Potri.007G109400, Potri.001G347200, Potri.007G012300, Potri.001G157200, Potri.001G004800, Potri.014G192200, Potri.015G114400, Potri.010G070600,
Potri.008G115700, Potri.T101300, Potri.013G048700, Potri.019G013100, Potri.005G189800, Potri.001G274200, Potri.018G131500, Potri.001G196700, Potri.006G208100, Potri.001G107200, Potri.013G110700, Potri.008G009400, Potri.014G057700, Potri.019G052100, Potri.002G240200, Potri.005G044400, Potri.006G108300, Potri.013G001800, Potri.004G045000, Potri.004G132300, Potri.011G167700, Potri.004G080000, Potri.012G104900, Potri.015G060000, Potri.007G086300,
Potri.003G076100, Potri.006G078200, Potri.008G158800, Potri.003G112400, Potri.007G027100, Potri.001G347900, Potri.009G007100, Potri.014G008100, Potri.005G208700, Potri.010G173100, Potri.007G089800, Potri.001G205100, Potri.006G170800, Potri.008G045200, Potri.001G335000, Potri.T146000, Potri.004G079900, Potri.012G042100, Potri.007G129000, Potri.008G113100, Potri.018G004700, Potri.T086100, Potri.008G176900, Potri.015G005400, Potri.011G165200,
Potri.016G036900, Potri.005G158600, Potri.002G067800, Potri.008G017600, Potri.008G062500, Potri.T173800, Potri.004G200800, Potri.001G074600, Potri.006G027500, Potri.010G053100, Potri.011G112400, Potri.001G418900, Potri.001G196600, Potri.019G055500, Potri.003G049700, Potri.019G058400, Potri.003G115900, Potri.008G189700, Potri.001G144700, Potri.019G051900, Potri.006G100500, Potri.018G089700, Potri.009G034800, Potri.006G153300, Potri.007G122500,
Potri.002G074400, Potri.019G009900, Potri.007G136800, Potri.009G156000, Potri.002G063500, Potri.003G064600, Potri.008G181800, Potri.012G009000, Potri.013G077900, Potri.003G076000, Potri.009G147600, Potri.012G015500, Potri.017G097100, Potri.017G118900, Potri.001G343200, Potri.010G210300, Potri.013G017600, Potri.006G064400, Potri.008G145300, Potri.006G117200, Potri.005G164800, Potri.009G155200, Potri.005G051100, Potri.003G205000, Potri.005G057500,
Potri.009G113400, Potri.T048900, Potri.001G448800, Potri.019G006300, Potri.004G105300, Potri.008G038900, Potri.004G046300, Potri.001G188900, Potri.001G041700, Potri.011G164400, Potri.001G101000, Potri.019G083600, Potri.016G031400, Potri.005G143500, Potri.001G062700, Potri.010G092000, Potri.016G079800, Potri.006G241700, Potri.002G166900, Potri.006G033300, Potri.019G038300, Potri.018G140900, Potri.019G128200, Potri.011G054300, Potri.014G191300,
Potri.002G079100, Potri.012G045300, Potri.001G344300, Potri.001G466800, Potri.013G088600, Potri.009G170100, Potri.008G221200, Potri.001G366300, Potri.010G174500, Potri.009G067700, Potri.004G034200, Potri.T057500, Potri.007G127100, Potri.008G014100, Potri.012G027800, Potri.001G337600, Potri.001G114500, Potri.003G068800, Potri.005G162300, Potri.003G014800, Potri.016G060700, Potri.013G014500, Potri.004G058800, Potri.001G042000, Potri.019G018600,
Potri.016G116600, Potri.001G158700, Potri.006G049200, Potri.007G135400, Potri.T134600, Potri.001G051000, Potri.005G257500, Potri.001G159200, Potri.009G134300, Potri.012G130400, Potri.018G075300, Potri.014G166000, Potri.001G343800, Potri.001G027900, Potri.008G029700, Potri.006G190100, Potri.009G105700, Potri.012G003800, Potri.008G081800, Potri.007G146800, Potri.006G079500, Potri.011G000400, Potri.002G207300, Potri.001G110200, Potri.009G168800,
Potri.008G066900, Potri.006G066400, Potri.001G416300, Potri.009G089600, Potri.015G146700, Potri.006G272900, Potri.013G110800, Potri.014G076500, Potri.004G221800, Potri.012G025700, Potri.004G049400, Potri.014G178200, Potri.013G009900, Potri.009G167600, Potri.008G024400, Potri.008G051700, Potri.008G167700, Potri.002G090200, Potri.006G034900, Potri.010G032900, Potri.010G126000, Potri.003G093100, Potri.017G081700, Potri.010G187600, Potri.013G012100,
Potri.001G118800, Potri.011G156600, Potri.011G157700, Potri.014G060400, Potri.008G097400, Potri.009G164300, Potri.004G206600, Potri.006G015700, Potri.005G004100, Potri.019G018000, Potri.014G179500, Potri.001G293100, Potri.002G015900, Potri.006G204800, Potri.008G032300, Potri.012G125000, Potri.001G278900, Potri.010G185800, Potri.007G044400, Potri.006G163400, Potri.012G017100, Potri.006G234700, Potri.019G034800, Potri.007G048300, Potri.018G101300,
Potri.008G006000, Potri.006G161300, Potri.006G077200, Potri.001G049800, Potri.001G430000, Potri.003G161900, Potri.004G236300, Potri.014G094200, Potri.008G015700, Potri.006G050900, Potri.003G162000, Potri.006G068900, Potri.015G022600, Potri.006G262500, Potri.010G028400, Potri.017G070000, Potri.002G231400, Potri.006G209600, Potri.002G167100, Potri.001G092900, Potri.010G091400, Potri.006G243300, Potri.017G126800, Potri.002G257000, Potri.003G082800
